Organism: Coffea canephora
Source: MapMan bin assignment (PLAZA 5.0)

Genes assigned to this bin (1):
- Cc02_g11630

MapMan bin: Protein modification > glycosylation > N-linked glycosylation > oligosaccharyl transferase (OST) complex > component OST3/6
Identifier: 18.1.1.5.3
Parent bin: Protein modification > glycosylation > N-linked glycosylation > oligosaccharyl transferase (OST) complex
